EMBL GEMs Cyclobacterium marinum DSM 745: Transport, Outer Membrane
Organism: Cyclobacterium marinum DSM 745
18 reactions and 7 genes.
The model file names no subsystems; reactions are grouped by the subsystem or pathway that their identifiers have in BiGG, VMH, KEGG or MetaCyc, so a group may be only a fragment of its pathway.

- 3-Methylbutanoic acid [extracellular space] <=> 3-Methylbutanoic acid [periplasm]. 3-methylbutanoic acid transport via diffusion (extracellular to periplasm), encoded by WP_014020866.1.
- 3-Oxoadipate [extracellular space] <=> 3-Oxoadipate [periplasm]. 3OXOADPt LPAREN ex RPAREN, no gene assigned.
- 4-Hydroxybenzaldehyde [extracellular space] <=> 4-Hydroxybenzaldehyde [periplasm]. 4-hydroxybenzaldehyde transport via diffusion (extracellular to periplasm), encoded by WP_014020866.1.
- 4-Hydroxybenzoate [extracellular space] <=> 4-Hydroxybenzoate [periplasm]. 4-Hydroxybenzoate transport (extracellular), encoded by WP_014020866.1.
- Arsenate [extracellular space] <=> Arsenate [periplasm]. Arsenate transporter (extracellular to periplasm), encoded by WP_014020866.1.
- Benzaldehyde [periplasm] <=> Benzaldehyde [extracellular space]. Benzaldehyde transport via diffusion (Extra-organism to periplasm), encoded by WP_014020866.1.
- Choline sulfate [extracellular space] <=> Choline sulfate [periplasm]. CHOLS LPAREN ex RPAREN, encoded by WP_014020654.1.
- Fe-enterobactin [extracellular space] + H+ [periplasm] => H+ [cytosol] + Fe-enterobactin [periplasm]. Fe-enterobactin transport via ton system (extracellular), no gene assigned.
- 4-Hydroxyphenylacetate [extracellular space] <=> 4-Hydroxyphenylacetate [periplasm]. 4-hydroxyphenylacetate transport via diffusion (extracellular to periplasm), encoded by WP_014022700.1.
- Isobutyrate [extracellular space] <=> Isobutyrate [periplasm]. Isobutyrate transport via diffusion (extracellular to periplasm), encoded by WP_014020866.1.
- KDO(2)-lipid IV(A) [periplasm] => KDO(2)-lipid IV(A) [extracellular space]. KDO(2)-lipid IV A transport via vector (periplasm to extracellular), no gene assigned.
- Oxalate [extracellular space] <=> Oxalate [periplasm]. Oxalate:Formate antiporter (extracellular to periplasm), encoded by WP_014020866.1.
- H+ [periplasm] + Salmochelin-S4-Fe-III [extracellular space] => H+ [cytosol] + Salmochelin-S4-Fe-III [periplasm]. Salmochelin S4 Fe III transport via ton system extracellular, no gene assigned.
- Toluene [extracellular space] <=> Toluene [periplasm]. Toluene  outer membrane porin transport, encoded by WP_014020866.1.
- Novobiocin [extracellular space] <=> Novobiocin [periplasm]. Novobiocin transport via diffusion (extracellular to periplasm), spontaneous (no gene).
- H+ [periplasm] + Novobiocin [periplasm] => H+ [cytosol] + Novobiocin [extracellular space]. Novobiocin transport via TolC system, encoded by (WP_014021184.1 and WP_014021388.1 and WP_014022195.1) or (WP_014021388.1 and WP_014021939.1 and WP_014022195.1).
- Rifampin [extracellular space] <=> Rifampin [periplasm]. Rifampin transport via diffusion (extracellular to periplasm), spontaneous (no gene).
- H+ [periplasm] + Rifampin [periplasm] => H+ [cytosol] + Rifampin [extracellular space]. Rifampin transport via TolC system, encoded by (WP_014021184.1 and WP_014021388.1 and WP_014022195.1) or (WP_014021388.1 and WP_014021939.1 and WP_014022195.1).